Starch biosynthesis

Organism: Galdieria sulphuraria
Source: Plant Reactome R-GSU-1119477; GO: starch biosynthetic process (GO:0019252)

Inferred computationally, by protein orthology, from the curated rice pathway; names of forms and residue numbers follow that pathway's proteins.

Parent pathway: Carbohydrate metabolism; Root gravitropism; Regulatory network of nutrient accumulation

Steps (the source gives no order; links and order are inferred where one step's product is used by another):

Step 1. Glucose-6-phosphate isomerase
Inputs: Fru(6)P
Outputs: G6P
Compartment: cytosol
Where:
  Fru(6)P = beta-D-fructofuranose 6-phosphate(2-)
  G6P = alpha-D-glucose 6-phosphate(2-)
Next: step 2, step 3

Step 2. Phosphoglucomutase
Inputs: G6P
Outputs: G1P
Compartment: cytosol
Enzyme or catalyst: Gasu_08170, phosphoglucomutase activity (EC 5.4.2.2)
Where:
  G1P = alpha-D-glucose 1-phosphate(2-)
Follows, from another pathway: UTP--glucose-1-phosphate uridylyltransferase (in Galactose degradation II)
Leads on, in another pathway, to: UTP--glucose-1-phosphate uridylyltransferase (in Galactose degradation II); alpha-D-glucose 6-phosphate <=> fructose-6-phosphate [cytosol] (in Cytosolic glycolysis); UTP--glucose-1-phosphate uridylyltransferase (in Sucrose biosynthesis)

Step 3. Glucose-6-phosphate/phosphate transport
Inputs: G6P [cytosol]
Outputs: G6P [amyloplast]
Enzyme or catalyst: Gasu_48050 [amyloplast], glucose-6-phosphate transmembrane transporter activity

Step 4. Amylopectin formation is catalyzed by the starch branching enzyme (SBE), starch de-branching (DBE) enzymes/Isoamylase (ISA), and pullulanase.
Inputs: (1,4-alpha-glycosyl)n
Outputs: amylopectin
Compartment: amyloplast
Enzyme or catalyst: Gasu_50970, 1,4-alpha-glucan branching enzyme activity (EC 2.4.1.18)
Where:
  (1,4-alpha-glycosyl)n = (1->4)-alpha-D-glucan

Genes (3): Gasu_08170, Gasu_48050, Gasu_50970